A KEGG organism pathway
Organism: Xanthomonas perforans (Prokaryotes > Bacteria > other Gammaproteobacteria > Xanthomonas)
Genes are placed on KEGG's reference pathway by orthology. The organism may not use every step.

Reactions
* p-Tolualdehyde => Toluate. p-Tolualdehyde + NADP+ + H2O <=> Toluate + NADPH + H+ (R05289, EC 1.2.1.28). Catalysed by benzaldehyde dehydrogenase (NAD): BJD13_15175.
* 2-Methylbenzaldehyde => o-Toluate. 2-Methylbenzaldehyde + NADP+ + H2O <=> o-Toluate + NADPH + H+ (R05663, EC 1.2.1.28). Catalysed by benzaldehyde dehydrogenase (NAD): BJD13_15175.
* 3-Methylbenzaldehyde => m-Methylbenzoate. 3-Methylbenzaldehyde + NADP+ + H2O <=> m-Methylbenzoate + NADPH + H+ (R05664, EC 1.2.1.28). Catalysed by benzaldehyde dehydrogenase (NAD): BJD13_15175.
* 2-Hydroxy-2,4-pentadienoate => 4-Hydroxy-2-oxopentanoate. 2-Hydroxy-2,4-pentadienoate + H2O <=> 4-Hydroxy-2-oxopentanoate (R02601, EC 4.2.1.80). Catalysed by 2-keto-4-pentenoate hydratase: BJD13_16260.
* 2-Hydroxy-5-methyl-cis,cis-muconate <=> 2-Oxo-5-methyl-cis-muconate (R05389, EC 5.3.2.6). Catalysed by 4-oxalocrotonate tautomerase: BJD13_00330.

Name of this pathway: Xylene degradation - Xanthomonas perforans
KEGG pathway xpe00622
Class: Metabolism > Xenobiotics biodegradation and metabolism
